Organism: Flammeovirga pacifica. Proteins placed by automatic annotation (unreviewed entries).

Member: lipid IVA 3-deoxy-D-manno-octulosonic acid transferase (EC 2.4.99.12). Genes: NH26_17300 (A0A1S1Z489)
  lipid IVA (E. coli) + CMP-3-deoxy-beta-D-manno-octulosonate = alpha-Kdo-(2->6)-lipid IVA (E. coli) + CMP + H(+) [RHEA:28066]

Pathway: LPS core biosynthesis (bacterial outer membrane biogenesis) in Flammeovirga pacifica.
